SRR22360824_bin.21 (ParkinsonLab/Chicken_microbiome): L-isoleucine biosynthesis V
Organism: Candidatus Gallimonas gallistercoris
3 reactions and 3 genes.

1. L-Leucine:2-oxoglutarate aminotransferase (rxn00806_c0), EC 2.6.1.42
   2-Oxoglutarate + L-Leucine <=> L-Glutamate + 4MOP  (cytosol)
   Genes: k141_3051_2035_923

2. L-Valine:2-oxoglutarate aminotransferase (rxn00903_c0), EC 2.6.1.42
   2-Oxoglutarate + L-Valine <=> L-Glutamate + 3-Methyl-2-oxobutanoate  (cytosol)
   Genes: k141_204485_17714_18532

3. L-Isoleucine:2-oxoglutarate aminotransferase (rxn01575_c0), EC 2.6.1.42
   2-Oxoglutarate + L-Isoleucine <=> L-Glutamate + 3MOP  (cytosol)
   Genes: k141_122065_148_1398